Organism: Syntrophotalea carbinolica DSM 2380. Proteins placed by automatic annotation (unreviewed entries).

Member: apolipoprotein N-acyltransferase (EC 2.3.1.269). Genes: lnt (Pcar_1236, Q3A572)
  N-terminal S-1,2-diacyl-sn-glyceryl-L-cysteinyl-[lipoprotein] + a glycerophospholipid = N-acyl-S-1,2-diacyl-sn-glyceryl-L-cysteinyl-[lipoprotein] + a 2-acyl-sn-glycero-3-phospholipid + H(+) [RHEA:48228]

Pathway: lipoprotein biosynthesis (N-acyl transfer) (protein modification) in Syntrophotalea carbinolica DSM 2380.
